A KEGG organism pathway
Organism: Chrysoperla carnea (Eukaryotes > Animals > Insects > other Insecta)
Genes are placed on KEGG's reference pathway by orthology. The organism may not use every step.

Genes
123293529: heat shock protein 68-like isoform X1 [K03283]
123294286: heat shock protein 70 A1-like isoform X1 [K03283]
123294287: heat shock protein 70 A1-like isoform X1 [K03283]
123297509: heat shock protein 70 A1-like isoform X1 [K03283]
123297752: heat shock protein 70 A1-like isoform X1 [K03283]
123297902: heat shock protein 70 A1-like isoform X1 [K03283]
123299005: heat shock protein 70 A1-like isoform X1 [K03283]
123299067: heat shock 70 kDa protein-like isoform X1 [K03283]
123303453: heat shock protein 68-like isoform X1 [K03283]
Hsc70-4 (123304792): heat shock 70 kDa protein cognate 4 [K03283]
123304976: heat shock protein 68-like isoform X1 [K03283]
Bx42 (123291803): SNW domain-containing protein 1 [K06063]
cyp33 (123299066): peptidyl-prolyl cis-trans isomerase E isoform X1 [K09564; EC 5.2.1.8]
123295017: peptidyl-prolyl cis-trans isomerase H [K09567; EC 5.2.1.8]
Prp19 (123296724): pre-mRNA-processing factor 19 [K10599; EC 2.3.2.27]
SmB (123304183): small nuclear ribonucleoprotein-associated protein B [K11086]
SmD1 (123295584): small nuclear ribonucleoprotein D1 [K11087]
SmD3 (123300417): small nuclear ribonucleoprotein Sm D3 isoform X1 [K11088]
U2A (123306110): U2 small nuclear ribonucleoprotein A' [K11092]
snRNP-U1-70K (123295377): U1 small nuclear ribonucleoprotein 70kDa [K11093]
snf (123298040): U2 small nuclear ribonucleoprotein B'' [K11094]
snRNP-U1-C (123305453): U1 small nuclear ribonucleoprotein C [K11095]
SmD2 (123298968): small nuclear ribonucleoprotein D2 [K11096]
SmE (123297583): probable small nuclear ribonucleoprotein E [K11097]
SmF (123298368): small nuclear ribonucleoprotein F [K11098]
SNRPG (123291051): probable small nuclear ribonucleoprotein G [K11099]
123295175: U4/U6.U5 tri-snRNP-associated protein 1 [K11984]
123296838: U6 snRNA-associated Sm-like protein LSm2 [K12621]
123302243: U6 snRNA-associated Sm-like protein LSm2 [K12621]
LSm3 (123301638): U6 snRNA-associated Sm-like protein LSm3 [K12622]
123305564: U6 snRNA-associated Sm-like protein LSm4 [K12623]
123296683: U6 snRNA-associated Sm-like protein LSm5 [K12624]
123298289: U6 snRNA-associated Sm-like protein LSm6 [K12625]
LSm7 (123300756): U6 snRNA-associated Sm-like protein LSm7 [K12626]
123305900: U6 snRNA-associated Sm-like protein LSm8 [K12627]
U4-U6-60K (123299207): U4/U6 small nuclear ribonucleoprotein PRP4 [K12662]
Cypl (123295387): peptidyl-prolyl cis-trans isomerase-like 1 [K12733; EC 5.2.1.8]
123304965: heterogeneous nuclear ribonucleoprotein A1, A2\/B1 homolog isoform X1 [K12741]
Prp5 (123300439): probable ATP-dependent RNA helicase DDX46 isoform X1 [K12811; EC 5.6.2.7]
Hel25E (123304917): ATP-dependent RNA helicase WM6 [K12812; EC 5.6.2.7]
l(2)37Cb (123306023): pre-mRNA-splicing factor ATP-dependent RNA helicase DHX16 [K12813; EC 5.6.2.6]
l(1)G0007 (123295238): pre-mRNA-splicing factor ATP-dependent RNA helicase PRP16 isoform X1 [K12815; EC 5.6.2.6]
123303320: pre-mRNA-processing factor 17 [K12816]
Prp18 (123304904): pre-mRNA-splicing factor 18 [K12817]
pea (123295729): ATP-dependent RNA helicase DHX8 isoform X1 [K12818; EC 5.6.2.6]
Slu7 (123300845): pre-mRNA-processing factor SLU7 [K12819]
Dhx15 (123297545): putative pre-mRNA-splicing factor ATP-dependent RNA helicase PRP1 [K12820; EC 5.6.2.6]
Prp40 (123291545): pre-mRNA-processing factor 40 [K12821]
123292009: RNA-binding protein 25 [K12822]
123298223: ATP-dependent RNA helicase p62-like [K12823; EC 5.6.2.7]
123298450: ATP-dependent RNA helicase p62-like isoform X1 [K12823; EC 5.6.2.7]
123299069: ATP-dependent RNA helicase dbp2-like [K12823; EC 5.6.2.7]
123299206: transcription elongation regulator 1 [K12824]
Sf3a1 (123297304): splicing factor 3A subunit 1 [K12825]
Sf3a2 (123298037): splicing factor 3A subunit 2 [K12826]
noi (123304632): splicing factor 3A subunit 3 [K12827]
Sf3b1 (123290743): splicing factor 3B subunit 1 [K12828]
Sf3b2 (123291608): splicing factor 3B subunit 2 [K12829]
Sf3b3 (123298217): splicing factor 3B subunit 3 [K12830]
123295120: splicing factor 3B subunit 4 [K12831]
Sf3b5 (123303892): splicing factor 3B subunit 5 [K12832]
Sf3b6 (123290963): pre-mRNA branch site protein p14 [K12833]
Phf5a (123293451): PHD finger-like domain-containing protein 5A [K12834]
123291587: ATP-dependent RNA helicase DDX42 [K12835; EC 5.6.2.7]
U2af38 (123295036): splicing factor U2AF 35 kDa subunit [K12836]
U2af50 (123294519): splicing factor U2AF 65 kDa subunit [K12837]
hfp (123301807): poly(U)-binding-splicing factor PUF60 [K12838]
Spf30 (123302779): survival of motor neuron-related-splicing factor 30 [K12839]
scaf6 (123305322): calcium homeostasis endoplasmic reticulum protein [K12841]
Prp3 (123297464): U4/U6 small nuclear ribonucleoprotein PRP3 [K12843]
Prp31 (123296827): U4/U6 small nuclear ribonucleoprotein PRP31 [K12844]
hoip (123298067): NHP2-like protein 1 homolog [K12845]
ytr (123298341): U4/U6.U5 tri-snRNP-associated protein 3 [K12846]
Usp39 (123297634): U4/U6.U5 tri-snRNP-associated protein 2 [K12847]
123290774: U4/U6.U5 tri-snRNP component SNU23 [K12848]
Prp38 (123298035): pre-mRNA-splicing factor 38A [K12849]
123299709: pre-mRNA-splicing factor 38B [K12850]
123290912: 116 kDa U5 small nuclear ribonucleoprotein component [K12852]
l(3)72Ab (123299254): putative U5 small nuclear ribonucleoprotein 200 kDa helicase [K12854; EC 5.6.2.6]
Prp6 (123301561): pre-mRNA-processing factor 6 [K12855]
Prp8 (123296645): pre-mRNA-processing factor 8 [K12856]
123300283: Prp8 binding protein [K12857]
123305687: probable ATP-dependent RNA helicase DDX23 [K12858; EC 5.6.2.7]
Dim1 (123293352): U5 snRNP protein, DIM1 family [K12859]
Cdc5 (123290464): cell division cycle 5-like protein [K12860]
BCAS2 (123300641): pre-mRNA-splicing factor SPF27 [K12861]
Tango4 (123300036): pleiotropic regulator 1 isoform X1 [K12862]
c12.1 (123305398): protein CWC15 [K12863]
123305760: beta-catenin-like protein 1 [K12864]
PQBP1 (123298127): polyglutamine-binding protein 1 [K12865]
123297643: WW domain-binding protein 11 [K12866]
fand (123298688): pre-mRNA-splicing factor syf1 homolog [K12867]
123300371: pre-mRNA-splicing factor SYF2 [K12868]
crn (123292518): crooked neck [K12869]
123304991: pre-mRNA-splicing factor ISY1 [K12870]
123290940: coiled-coil domain-containing protein 12 [K12871]
123291770: pre-mRNA-splicing factor RBM22/SLT11 [K12872]
l(1)10Bb (123296535): bud site selection protein 31 [K12873]
123293746: intron-binding protein aquarius [K12874]
tsu (123305287): RNA-binding protein 8A [K12876]
mago (123292378): protein mago nashi [K12877]
Hpr1 (123297647): THO complex subunit 1 [K12878]
tho2 (123291524): THO complex subunit 2 [K12879]
tex (123305835): THO complex subunit 3 [K12880]
Ref1 (123296979): THO complex subunit 4 [K12881]
Cbp80 (123297478): nuclear cap-binding protein subunit 1 isoform X1 [K12882]
Cbp20 (123306139): nuclear cap-binding protein subunit 2 isoform X1 [K12883]
HnRNP-K (123298475): heterogeneous nuclear ribonucleoprotein K [K12886]
SF2 (123299773): serine/arginine-rich splicing factor 1 [K12890]
SC35 (123294958): serine/arginine-rich splicing factor 2/8 [K12891]
B52 (123298522): serine/arginine-rich splicing factor 4/5/6 [K12893]
123294548: serine/arginine-rich splicing factor 7-like [K12896]
123296390: serine/arginine-rich splicing factor 7-like [K12896]
123291826: eukaryotic initiation factor 4A-III [K13025; EC 5.6.2.7]
SF1 (123292136): splicing factor 1 [K13095]
123291436: G patch domain and KOW motifs-containing protein [K13101]
123293415: pre-mRNA-splicing factor CWC26 [K13106]
123299669: RNA-binding motif protein, X-linked 2 [K13107]
123299937: smad nuclear-interacting protein 1 [K13108]
thoc5 (123297544): THO complex subunit 5 homolog isoform X1 [K13174]
thoc6 (123296097): THO complex subunit 6 homolog [K13175]
thoc7 (123300233): THO complex subunit 7 homolog [K13176]
123299376: U1 spliceosomal RNA [K14276]
123291145: U2 spliceosomal RNA [K14277]
123297031: U2 spliceosomal RNA [K14277]
123301890: U2 spliceosomal RNA [K14277]
123303152: U2 spliceosomal RNA [K14277]
123299392: U5 spliceosomal RNA [K14279]
123299394: U5 spliceosomal RNA [K14279]
123299396: U5 spliceosomal RNA [K14279]
123299398: U5 spliceosomal RNA [K14279]
123301912: U5 spliceosomal RNA [K14279]
123294344: U6 spliceosomal RNA [K14280]
123305160: pre-mRNA-splicing factor CWC25 [K28450]
123293159: splicing factor YJU2 [K28527]

This pathway is Spliceosome - Chrysoperla carnea.
KEGG pathway ccrn03040
Class: Genetic Information Processing > Transcription
